Protein glycosylation in Rhizopogon vinicolor AM-OR11-026

Class: Protein modification. Proteins placed by automatic annotation (unreviewed entries).

Member: UDP-N-acetylglucosamine--dolichyl-phosphate N-acetylglucosaminephosphotransferase (EC 2.7.8.15). Genes: K503DRAFT_721023 (A0A1B7MVQ3)
  a di-trans,poly-cis-dolichyl phosphate + UDP-N-acetyl-alpha-D-glucosamine = an N-acetyl-alpha-D-glucosaminyl-diphospho-di-trans,poly-cis-dolichol + UMP [RHEA:13289]
Member: dolichyl-phosphate-mannose--protein mannosyltransferase (EC 2.4.1.109). Genes: K503DRAFT_722372 (A0A1B7MTE1), K503DRAFT_866782 (A0A1B7MY66), K503DRAFT_790739 (A0A1B7N9J1)
  a di-trans,poly-cis-dolichyl beta-D-mannosyl phosphate + L-seryl-[protein] = 3-O-(alpha-D-mannosyl)-L-seryl-[protein] + a di-trans,poly-cis-dolichyl phosphate + H(+) [RHEA:17377]
  a di-trans,poly-cis-dolichyl beta-D-mannosyl phosphate + L-threonyl-[protein] = 3-O-(alpha-D-mannosyl)-L-threonyl-[protein] + a di-trans,poly-cis-dolichyl phosphate + H(+) [RHEA:53396]
Member: dolichyl-phosphate beta-D-mannosyltransferase (EC 2.4.1.83). Genes: K503DRAFT_710381 (A0A1B7NCQ2)
  a di-trans,poly-cis-dolichyl phosphate + GDP-alpha-D-mannose = a di-trans,poly-cis-dolichyl beta-D-mannosyl phosphate + GDP [RHEA:21184]
Member: dolichyl-diphosphooligosaccharide--protein glycotransferase (EC 2.4.99.18). Genes: K503DRAFT_771701 (A0A1B7MXA3)
  a di-trans,poly-cis-dolichyl diphosphooligosaccharide + L-asparaginyl-[protein] = N(4)-(oligosaccharide-(1->4)-N-acetyl-beta-D-glucosaminyl-(1->4)-N-acetyl-beta-D-glucosaminyl)-L-asparaginyl-[protein] + a di-trans,poly-cis-dolichyl diphosphate + H(+) [RHEA:22980]
Member: GDP-Man:Man2GlcNAc2-PP-dolichol alpha-1,6-mannosyltransferase (EC 2.4.1.257); GDP-Man:Man1GlcNAc2-PP-dolichol alpha-1,3-mannosyltransferase (EC 2.4.1.132). Genes: K503DRAFT_701703 (A0A1B7MJ83)
  an alpha-D-Man-(1->3)-beta-D-Man-(1->4)-beta-D-GlcNAc-(1->4)-alpha-D-GlcNAc-diphospho-di-trans,poly-cis-dolichol + GDP-alpha-D-mannose = an alpha-D-Man-(1->3)-[alpha-D-Man-(1->6)]-beta-D-Man-(1->4)-beta-D-GlcNAc-(1->4)-alpha-D-GlcNAc-diphospho-di-trans,poly-cis-dolichol + GDP + H(+) [RHEA:29519]
  a beta-D-Man-(1->4)-beta-D-GlcNAc-(1->4)-alpha-D-GlcNAc-diphospho-di-trans,poly-cis-dolichol + GDP-alpha-D-mannose = an alpha-D-Man-(1->3)-beta-D-Man-(1->4)-beta-D-GlcNAc-(1->4)-alpha-D-GlcNAc-diphospho-di-trans,poly-cis-dolichol + GDP + H(+) [RHEA:29515]
Member: GDP-Man:Man3GlcNAc2-PP-dolichol alpha-1,2-mannosyltransferase (EC 2.4.1.131). Genes: K503DRAFT_864413 (A0A1B7N764)
  an alpha-D-Man-(1->3)-[alpha-D-Man-(1->6)]-beta-D-Man-(1->4)-beta-D-GlcNAc-(1->4)-alpha-D-GlcNAc-diphospho-di-trans,poly-cis-dolichol + 2 GDP-alpha-D-mannose = an alpha-D-Man-(1->2)-alpha-D-Man-(1->2)-alpha-D-Man-(1->3)-[alpha-D-Man-(1->6)]-beta-D-Man-(1->4)-beta-D-GlcNAc-(1->4)-alpha-D-GlcNAc-diphospho-di-trans,poly-cis-dolichol + 2 GDP + 2 H(+) [RHEA:29523]
Member: dolichyl-P-Man:Man5GlcNAc2-PP-dolichol alpha-1,3-mannosyltransferase (EC 2.4.1.258). Genes: K503DRAFT_853244 (A0A1B7NFN1)
  an alpha-D-Man-(1->2)-alpha-D-Man-(1->2)-alpha-D-Man-(1->3)-[alpha-D-Man-(1->6)]-beta-D-Man-(1->4)-beta-D-GlcNAc-(1->4)-alpha-D-GlcNAc-diphospho-di-trans,poly-cis-dolichol + a di-trans,poly-cis-dolichyl beta-D-mannosyl phosphate = an alpha-D-Man-(1->2)-alpha-D-Man-(1->2)-alpha-D-Man-(1->3)-[alpha-D-Man-(1->3)-alpha-D-Man-(1->6)]-beta-D-Man-(1->4)-beta-D-GlcNAc-(1->4)-alpha-D-GlcNAc-diphospho-di-trans,poly-cis-dolichol + a di-trans,poly-cis-dolichyl phosphate + H(+) [RHEA:29527]
Member: dolichyl-P-Man:Man7GlcNAc2-PP-dolichol alpha-1,6-mannosyltransferase (EC 2.4.1.260). Genes: K503DRAFT_712469 (A0A1B7N9H6)
  an alpha-D-Man-(1->2)-alpha-D-Man-(1->2)-alpha-D-Man-(1->3)-[alpha-D-Man-(1->2)-alpha-D-Man-(1->3)-alpha-D-Man-(1->6)]-beta-D-Man-(1->4)-beta-D-GlcNAc-(1->4)-alpha-D-GlcNAc-diphospho-di-trans,poly-cis-dolichol + a di-trans,poly-cis-dolichyl beta-D-mannosyl phosphate = an alpha-D-Man-(1->2)-alpha-D-Man-(1->2)-alpha-D-Man-(1->3)-[alpha-D-Man-(1->2)-alpha-D-Man-(1->3)-[alpha-D-Man-(1->6)]-alpha-D-Man-(1->6)]-beta-D-Man-(1->4)-beta-D-GlcNAc-(1->4)-alpha-D-GlcNAc-diphospho-di-trans,poly-cis-dolichol + a di-trans,poly-cis-dolichyl phosphate + H(+) [RHEA:29535]
Member: dolichyl-P-Glc:Glc1Man9GlcNAc2-PP-dolichol alpha-1,3-glucosyltransferase (EC 2.4.1.265). Genes: K503DRAFT_861897 (A0A1B7NG28)
  an alpha-D-Glc-(1->3)-alpha-D-Man-(1->2)-alpha-D-Man-(1->2)-alpha-D-Man-(1->3)-[alpha-D-Man-(1->2)-alpha-D-Man-(1->3)-[alpha-D-Man-(1->2)-alpha-D-Man-(1->6)]-alpha-D-Man-(1->6)]-beta-D-Man-(1->4)-beta-D-GlcNAc-(1->4)-alpha-D-GlcNAc-diphospho-di-trans,poly-cis-dolichol + a di-trans,poly-cis-dolichyl beta-D-glucosyl phosphate = an alpha-D-Glc-(1->3)-alpha-D-Glc-(1->3)-alpha-D-Man-(1->2)-alpha-D-Man-(1->2)-alpha-D-Man-(1->3)-[alpha-D-Man-(1->2)-alpha-D-Man-(1->3)-[alpha-D-Man-(1->2)-alpha-D-Man-(1->6)]-alpha-D-Man-(1->6)]-beta-D-Man-(1->4)-beta-D-GlcNAc-(1->4)-alpha-D-GlcNAc-diphospho-di-trans,poly-cis-dolichol + a di-trans,poly-cis-dolichyl phosphate + H(+) [RHEA:31307]
Member: ditrans,polycis-polyprenyl diphosphate synthase [(2E,6E)-farnesyl diphosphate specific] (EC 2.5.1.87). Genes: K503DRAFT_765221 (A0A1B7NH85)
  n isopentenyl diphosphate + (2E,6E)-farnesyl diphosphate = a di-trans,poly-cis-polyprenyl diphosphate + n diphosphate [RHEA:53008]
Other members. Genes: K503DRAFT_804863 (A0A1B7MJS3), K503DRAFT_725042 (A0A1B7MN60), K503DRAFT_803468 (A0A1B7MPQ8), K503DRAFT_868369 (A0A1B7MRU3), K503DRAFT_800568 (A0A1B7N073), K503DRAFT_72546 (A0A1B7N421), K503DRAFT_847668 (A0A1B7NCR4), K503DRAFT_853546 (A0A1B7NDY3), K503DRAFT_731517 (A0A1B7NF21), K503DRAFT_678194 (A0A1B7NIV5)
